Peptidoglycan biosynthesis in Hoylesella buccalis ATCC 35310

Class: Cell wall biogenesis. Proteins placed by automatic annotation (unreviewed entries).

Member: D-alanine--D-alanine ligase (EC 6.3.2.4). Genes: ddl (HMPREF0650_0917, D1W945)
  2 D-alanine + ATP = D-alanyl-D-alanine + ADP + phosphate + H(+) [RHEA:11224]
Member: UDP-N-acetylmuramate dehydrogenase (EC 1.3.1.98). Genes: murB (HMPREF0650_1365, D1W4G9)
  UDP-N-acetyl-alpha-D-muramate + NADP(+) = UDP-N-acetyl-3-O-(1-carboxyvinyl)-alpha-D-glucosamine + NADPH + H(+) [RHEA:12248]
Member: glutamate racemase (EC 5.1.1.3). Genes: murI (HMPREF0650_2261, D1W2Y8)
  L-glutamate = D-glutamate [RHEA:12813]
Member: UDP-N-acetylmuramoyl-L-alanine--D-glutamate ligase (EC 6.3.2.9). Genes: murD (HMPREF0650_1446, D1W5E9)
  UDP-N-acetyl-alpha-D-muramoyl-L-alanine + D-glutamate + ATP = UDP-N-acetyl-alpha-D-muramoyl-L-alanyl-D-glutamate + ADP + phosphate + H(+) [RHEA:16429]
Member: UDP-N-acetylglucosamine 1-carboxyvinyltransferase (EC 2.5.1.7). Genes: murA (HMPREF0650_2322, D1W8P9)
  phosphoenolpyruvate + UDP-N-acetyl-alpha-D-glucosamine = UDP-N-acetyl-3-O-(1-carboxyvinyl)-alpha-D-glucosamine + phosphate [RHEA:18681]
Member: UDP-N-acetylmuramate--L-alanine ligase (EC 6.3.2.8). Genes: murC (HMPREF0650_1443, D1W5E6)
  UDP-N-acetyl-alpha-D-muramate + L-alanine + ATP = UDP-N-acetyl-alpha-D-muramoyl-L-alanine + ADP + phosphate + H(+) [RHEA:23372]
Member: UDP-N-acetylmuramoyl-L-alanyl-D-glutamate--2,6-diaminopimelate ligase (EC 6.3.2.13). Genes: murE (HMPREF0650_1448, D1W5F1)
  UDP-N-acetyl-alpha-D-muramoyl-L-alanyl-D-glutamate + meso-2,6-diaminopimelate + ATP = UDP-N-acetyl-alpha-D-muramoyl-L-alanyl-gamma-D-glutamyl-meso-2,6-diaminopimelate + ADP + phosphate + H(+) [RHEA:23676]
Member: peptidoglycan glycosyltransferase (EC 2.4.99.28). Genes: mtgA (HMPREF0650_0761, D1W596)
  [GlcNAc-(1->4)-Mur2Ac(oyl-L-Ala-gamma-D-Glu-L-Lys-D-Ala-D-Ala)](n)-di-trans,octa-cis-undecaprenyl diphosphate + beta-D-GlcNAc-(1->4)-Mur2Ac(oyl-L-Ala-gamma-D-Glu-L-Lys-D-Ala-D-Ala)-di-trans,octa-cis-undecaprenyl diphosphate = [GlcNAc-(1->4)-Mur2Ac(oyl-L-Ala-gamma-D-Glu-L-Lys-D-Ala-D-Ala)](n+1)-di-trans,octa-cis-undecaprenyl diphosphate + di-trans,octa-cis-undecaprenyl diphosphate + H(+) [RHEA:23708]
Member: UDP-N-acetylmuramoyl-tripeptide--D-alanyl-D-alanine ligase (EC 6.3.2.10). Genes: murF (HMPREF0650_1474, D1W5H6)
  D-alanyl-D-alanine + UDP-N-acetyl-alpha-D-muramoyl-L-alanyl-gamma-D-glutamyl-meso-2,6-diaminopimelate + ATP = UDP-N-acetyl-alpha-D-muramoyl-L-alanyl-gamma-D-glutamyl-meso-2,6-diaminopimeloyl-D-alanyl-D-alanine + ADP + phosphate + H(+) [RHEA:28374]
Member: phospho-N-acetylmuramoyl-pentapeptide-transferase (EC 2.7.8.13). Genes: mraY (HMPREF0650_1447, D1W5F0)
  UDP-N-acetyl-alpha-D-muramoyl-L-alanyl-gamma-D-glutamyl-meso-2,6-diaminopimeloyl-D-alanyl-D-alanine + di-trans,octa-cis-undecaprenyl phosphate = di-trans,octa-cis-undecaprenyl diphospho-N-acetyl-alpha-D-muramoyl-L-alanyl-D-glutamyl-meso-2,6-diaminopimeloyl-D-alanyl-D-alanine + UMP [RHEA:28386]
Member: undecaprenyldiphospho-muramoylpentapeptide beta-N-acetylglucosaminyltransferase (EC 2.4.1.227). Genes: murG (HMPREF0650_1444, D1W5E7)
  di-trans,octa-cis-undecaprenyl diphospho-N-acetyl-alpha-D-muramoyl-L-alanyl-D-glutamyl-meso-2,6-diaminopimeloyl-D-alanyl-D-alanine + UDP-N-acetyl-alpha-D-glucosamine = di-trans,octa-cis-undecaprenyl diphospho-[N-acetyl-alpha-D-glucosaminyl-(1->4)]-N-acetyl-alpha-D-muramoyl-L-alanyl-D-glutamyl-meso-2,6-diaminopimeloyl-D-alanyl-D-alanine + UDP + H(+) [RHEA:31227]
Other members. Genes: HMPREF0650_2179 (D1W4V1)
